Carnitine metabolism in Paraburkholderia megapolitana

Class: Amine and polyamine metabolism. Proteins placed by automatic annotation (unreviewed entries).

Member: carnitine 3-dehydrogenase (EC 1.1.1.108). Genes: SAMN05192543_109243 (A0A1I3TF70)
  carnitine + NAD(+) = 3-dehydrocarnitine + NADH + H(+) [RHEA:19265]
